One subsystem of EMBL GEMs Saccharomonospora xinjiangensis XJ 54, a genome-scale metabolic model of Saccharomonospora xinjiangensis XJ 54: 23 reactions and 13 genes.
The model file names no subsystems; reactions are grouped by the subsystem or pathway that their identifiers have in BiGG, VMH, KEGG or MetaCyc, so a group may be only a fragment of its pathway.

1. D-alanine-D-alanine dipeptidase, EC 3.4.13.22
   D-Alanyl-D-alanine + H2O => 2 D-Alanine  (cytosol)
   Genes: WP_040922522.1

2. Murein D,D-endopeptidase (murein5px4p) (periplasm)
   H2O + Two disacharide linked murein units, pentapeptide crosslinked tetrapeptide (A2pm->D-ala) (middle of chain) => Two linked disacharide pentapeptide and tetrapeptide murein units (uncrosslinked, middle of chain)  (periplasm)
   Genes: WP_006238886.1

3. Murein D,D-endopeptidase (murein4px4px4p) (periplasm)
   H2O + Three disacharide linked murein units (tetrapeptide crosslinked tetrapeptide (A2pm->D-ala) & tetrapeptide corsslinked tetrapeptide (A2pm->D-ala)) (middle of chain) => Three disacharide linked murein units (tetrapeptide crosslinked tetrapeptide (A2pm->D-ala), one uncrosslinked tetrapaptide) (middle of chain)  (periplasm)
   Genes: WP_006238886.1

4. Murein lytic transglycosylase (murein4px4p4p) (periplasm)
   Three disacharide linked murein units (tetrapeptide crosslinked tetrapeptide (A2pm->D-ala), one uncrosslinked tetrapaptide) (middle of chain) => N-Acetyl-D-glucosamine(anhydrous)N-Acetylmuramyl-tetrapeptide + Two disacharide linked murein units, tetrapeptide corsslinked tetrapeptide (A2pm->D-ala) (middle of chain)  (periplasm)

5. GlcNAc-anhMurNAc tetrapeptide transport in via proton symport (periplasm)
   N-Acetyl-D-glucosamine(anhydrous)N-Acetylmuramyl-tetrapeptide [periplasm] + H+ [periplasm] => N-Acetyl-D-glucosamine(anhydrous)N-Acetylmuramyl-tetrapeptide [cytosol] + H+ [cytosol]

6. N-Acetyl-D-glucosamine(anhydrous)N-Acetylmuramyl-tetrapeptide amidase
   N-Acetyl-D-glucosamine(anhydrous)N-Acetylmuramyl-tetrapeptide + H2O => L-alanine-D-glutamate-meso-2,6-diaminoheptanedioate-D-alanine + N-Acetyl-D-glucosamine(anhydrous)N-Acetylmuramic acid  (cytosol)
   Genes: WP_006239508.1

7. Tetrapeptide L,D-carboxypeptidase
   L-alanine-D-glutamate-meso-2,6-diaminoheptanedioate-D-alanine + H2O => L-alanine-D-glutamate-meso-2,6-diaminoheptanedioate + D-Alanine  (cytosol)
   Genes: WP_006240724.1

8. UDP-N-acetylmuramate:L-alanyl-gamma-D-glutamyl-meso-diaminopimelate ligase
   L-alanine-D-glutamate-meso-2,6-diaminoheptanedioate + ATP + UDP-N-acetylmuramate => ADP + H+ + Phosphate + UDP-N-acetylmuramoyl-L-alanyl-D-gamma-glutamyl-meso-2,6-diaminopimelate  (cytosol)

9. N-Acetyl-D-glucosamine(anhydrous)N-Acetylmuramyl beta -1,4-N-acetylglucosaminidase
   N-Acetyl-D-glucosamine(anhydrous)N-Acetylmuramic acid + H2O => N-Acetyl-D-glucosamine + 1,6-anhydrous-N-Acetylmuramate  (cytosol)
   Genes: WP_006238260.1 or WP_006238864.1

10. N-acetylglucosamine kinase, EC 2.7.1.59
   N-Acetyl-D-glucosamine + ATP => N-Acetyl-D-glucosamine 6-phosphate + ADP + H+  (cytosol)

11. 1,6-anhydrous-N-Acetylmuramate kinase
   1,6-anhydrous-N-Acetylmuramate + ATP + H2O => N-acetylmuramate 6-phosphate + ADP + H+  (cytosol)
   Genes: WP_006237394.1

12. N-Acetyl-D-glucosamine(anhydrous)N-Acetylmuramyl-tetrapeptide L,D-carboxypeptidase
   N-Acetyl-D-glucosamine(anhydrous)N-Acetylmuramyl-tetrapeptide + H2O => D-Alanine + N-Acetyl-D-glucosamine(anhydrous)N-Acetylmuramyl-tripeptide  (cytosol)
   Genes: WP_006240724.1

13. N-Acetyl-D-glucosamine(anhydrous)N-Acetylmuramyl-tripeptide amidase
   N-Acetyl-D-glucosamine(anhydrous)N-Acetylmuramyl-tripeptide + H2O => L-alanine-D-glutamate-meso-2,6-diaminoheptanedioate + N-Acetyl-D-glucosamine(anhydrous)N-Acetylmuramic acid  (cytosol)
   Genes: WP_006239508.1

14. N-Acetyl-D-glucosamine(anhydrous)N-Acetylmuramyl-tripeptide beta -1,4-N-acetylglucosaminidase
   N-Acetyl-D-glucosamine(anhydrous)N-Acetylmuramyl-tripeptide + H2O => N-Acetyl-D-glucosamine + 1,6-anhydrous-N-Acetylmuramyl-tripeptide  (cytosol)
   Genes: WP_006238260.1 or WP_006238864.1

15. Anhydrous-N-Acetylmuramyl-tripeptide amidase
   1,6-anhydrous-N-Acetylmuramyl-tripeptide + H2O => L-alanine-D-glutamate-meso-2,6-diaminoheptanedioate + 1,6-anhydrous-N-Acetylmuramate  (cytosol)
   Genes: WP_006239508.1

16. N-Acetyl-D-glucosamine(anhydrous)N-Acetylmuramyl-tetrapeptide beta -1,4-N-acetylglucosaminidase
   N-Acetyl-D-glucosamine(anhydrous)N-Acetylmuramyl-tetrapeptide + H2O => N-Acetyl-D-glucosamine + 1,6-anhydrous-N-Acetylmuramyl-tetrapeptide  (cytosol)
   Genes: WP_006238260.1 or WP_006238864.1

17. Anhydrous-N-Acetylmuramyl-tetrapeptide amidase
   1,6-anhydrous-N-Acetylmuramyl-tetrapeptide + H2O => L-alanine-D-glutamate-meso-2,6-diaminoheptanedioate-D-alanine + 1,6-anhydrous-N-Acetylmuramate  (cytosol)
   Genes: WP_006239508.1

18. Anhydrous-N-Acetylmuramyl-tetrapeptide L,D-carboxypeptidase
   1,6-anhydrous-N-Acetylmuramyl-tetrapeptide + H2O => D-Alanine + 1,6-anhydrous-N-Acetylmuramyl-tripeptide  (cytosol)
   Genes: WP_006240724.1

19. Murein D,D-endopeptidase (murein4px4p) (periplasm)
   H2O + Two disacharide linked murein units, tetrapeptide corsslinked tetrapeptide (A2pm->D-ala) (middle of chain) => Two linked disacharide tetrapeptide murein units (uncrosslinked, middle of chain)  (periplasm)
   Genes: WP_006238886.1

20. Murein lytic transglycosylase (murein4p4p) (periplasm)
   Two linked disacharide tetrapeptide murein units (uncrosslinked, middle of chain) => 2 N-Acetyl-D-glucosamine(anhydrous)N-Acetylmuramyl-tetrapeptide  (periplasm)

21. Murein L,D-endopeptidase (murein5px3p) (periplasm)
   H2O + Two disacharide linked murein units, pentapeptide corsslinked tripeptide (A2pm->A2pm) (middle of chain) => Two linked disacharide pentapeptide and tripeptide murein units (uncrosslinked, middle of chain)  (periplasm)
   Genes: WP_006237670.1 or WP_006237671.1 or WP_006238362.1 or WP_006238919.1 or WP_006239152.1 or WP_040922826.1

22. Murein lytic transglycosylase (murein4p3p) (periplasm)
   Two linked disacharide tetrapeptide and tripeptide murein units (uncrosslinked, middle of chain) => N-Acetyl-D-glucosamine(anhydrous)N-Acetylmuramyl-tripeptide + N-Acetyl-D-glucosamine(anhydrous)N-Acetylmuramyl-tetrapeptide  (periplasm)

23. GlcNAc-anhMurNAc tripeptide transport in via proton symport (periplasm)
   N-Acetyl-D-glucosamine(anhydrous)N-Acetylmuramyl-tripeptide [periplasm] + H+ [periplasm] => N-Acetyl-D-glucosamine(anhydrous)N-Acetylmuramyl-tripeptide [cytosol] + H+ [cytosol]

Genes: WP_006240724.1, WP_006239508.1, WP_006238260.1, WP_006238864.1, WP_040922522.1, WP_006237394.1, WP_006238886.1, WP_006237670.1, WP_006237671.1, WP_006238362.1, WP_006238919.1, WP_006239152.1, WP_040922826.1

Subsystem: Murein Recycling